EMBL GEMs Hymenobacter aerophilus DSM 13606: Transport
Organism: Hymenobacter aerophilus DSM 13606
42 reactions and 15 genes.
The model file names no subsystems; reactions are grouped by the subsystem or pathway that their identifiers have in BiGG, VMH, KEGG or MetaCyc, so a group may be only a fragment of its pathway.

1. 2 Phosphoglycolate transport inout via proton symport
   H+ [extracellular space] + 2-Phosphoglycolate [extracellular space] ⇌ 2-Phosphoglycolate [cytosol] + H+ [cytosol]

2. 6 Phospho D gluconate transport inout via proton symport
   H+ [extracellular space] + 6-Phospho-D-gluconate [extracellular space] ⇌ 6-Phospho-D-gluconate [cytosol] + H+ [cytosol]

3. L arabinitol transport via passive diffusion
   L Arabinitol [extracellular space] ⇌ L Arabinitol [cytosol]

4. Adenosine transport in via proton symport
   Adenosine [extracellular space] + H+ [extracellular space] → Adenosine [cytosol] + H+ [cytosol]
   Genes: WP_019947376.1

5. L-arabinose transport via proton symport
   L-Arabinose [extracellular space] + H+ [extracellular space] ⇌ L-Arabinose [cytosol] + H+ [cytosol]
   Genes: WP_019948781.1

6. L aspartate reversible transport via proton symport
   L-Aspartate [extracellular space] + H+ [extracellular space] ⇌ L-Aspartate [cytosol] + H+ [cytosol]
   Genes: WP_019947178.1

7. Calcium transport inout via proton antiporter
   Calcium [cytosol] + H+ [extracellular space] ⇌ H+ [cytosol] + Calcium [extracellular space]

8. Cadmium transport out via ABC system, EC 3.6.3.46
   ATP [cytosol] + Cadmium [cytosol] + H2O [cytosol] → ADP [cytosol] + H+ [cytosol] + Phosphate [cytosol] + Cadmium [extracellular space]
   Genes: WP_019949151.1

9. Cadminum transport out via antiport
   Cadmium [cytosol] + H+ [extracellular space] + Potassium [extracellular space] → H+ [cytosol] + Potassium [cytosol] + Cadmium [extracellular space]
   Genes: WP_019949152.1

10. Cobalt (Co+2) transport via diffusion (extracellular to cytoplasm)
   Co2+ [cytosol] ⇌ Co2+ [extracellular space]
   Genes: WP_019947330.1

11. Copper export via ATPase, EC 3.6.3.4
   ATP [cytosol] + Cu2+ [cytosol] + H2O [cytosol] → ADP [cytosol] + H+ [cytosol] + Phosphate [cytosol] + Cu2+ [extracellular space]
   Genes: WP_019949130.1

12. Cytidine transport in via proton symport
   Cytidine [extracellular space] + H+ [extracellular space] → Cytidine [cytosol] + H+ [cytosol]
   Genes: WP_019947376.1

13. Dodecanoate transport via proton symport
   Dodecanoate (n-C12:0) [periplasm] + H+ [periplasm] → Dodecanoate (n-C12:0) [cytosol] + H+ [cytosol]

14. Iron (II) transport via ABC system
   ATP [cytosol] + H2O [cytosol] + Fe2+ [extracellular space] → ADP [cytosol] + Fe2+ [cytosol] + H+ [cytosol] + Phosphate [cytosol]
   Genes: WP_019948806.1

15. D-fructose transport in via proton symport (periplasm)
   D-Fructose [periplasm] + H+ [periplasm] → D-Fructose [cytosol] + H+ [cytosol]
   Genes: WP_019948781.1

16. Glucose-6-phosphate transport via phosphate antiport
   2 Phosphate [cytosol] + D-Glucose 6-phosphate [extracellular space] → D-Glucose 6-phosphate [cytosol] + 2 Phosphate [extracellular space]

17. D galactose transport in via proton symport
   D-Galactose [extracellular space] + H+ [extracellular space] → D-Galactose [cytosol] + H+ [cytosol]
   Genes: WP_019948781.1 or WP_019948858.1

18. Galactitol transport via PEP:Pyr PTS
   Phosphoenolpyruvate [cytosol] + Galactitol [extracellular space] → Galactitol 1-phosphate [cytosol] + Pyruvate [cytosol]

19. L glutamate transport via proton symport  reversible
   L-Glutamate [extracellular space] + H+ [extracellular space] ⇌ L-Glutamate [cytosol] + H+ [cytosol]
   Genes: WP_019947178.1

20. Glycine betaine transport via proton symport, reversible
   Glycine betaine [extracellular space] + H+ [extracellular space] ⇌ Glycine betaine [cytosol] + H+ [cytosol]

21. Glycogen transport in
   Glycogen [extracellular space] → Glycogen [cytosol]

22. Inosine transport in via proton symport
   H+ [extracellular space] + Inosine [extracellular space] → H+ [cytosol] + Inosine [cytosol]
   Genes: WP_019947376.1

23. Potassium transport via uniport (facilitated diffusion)
   Potassium [extracellular space] → Potassium [cytosol]
   Genes: WP_019949494.1

24. L-leucine transport via ABC system
   ATP [cytosol] + H2O [cytosol] + L-Leucine [extracellular space] → ADP [cytosol] + H+ [cytosol] + L-Leucine [cytosol] + Phosphate [cytosol]

25. MALTHPabc
   ATP [cytosol] + H2O [cytosol] + Maltoheptaose [extracellular space] → ADP [cytosol] + H+ [cytosol] + Maltoheptaose [cytosol] + Phosphate [cytosol]

26. Maltohexaose transport via ABC system
   ATP [cytosol] + H2O [cytosol] + Maltohexaose [extracellular space] → ADP [cytosol] + H+ [cytosol] + Maltohexaose [cytosol] + Phosphate [cytosol]

27. Magnesium transport in/out via permease (no H+)
   Magnesium [extracellular space] → Magnesium [cytosol]
   Genes: WP_019946469.1 or WP_019947330.1

28. Manganese transport in via proton symport
   H+ [extracellular space] + Mn2+ [extracellular space] → H+ [cytosol] + Mn2+ [cytosol]
   Genes: WP_019946217.1

29. Nickel transport via ABC system, EC 3.6.3.24
   ATP [cytosol] + H2O [cytosol] + Nickel [extracellular space] → ADP [cytosol] + H+ [cytosol] + Nickel [cytosol] + Phosphate [cytosol]

30. Octadecanoate transport via proton symport
   H+ [periplasm] + Octadecanoate (n-C18:0) [periplasm] → H+ [cytosol] + Octadecanoate (n-C18:0) [cytosol]

31. Pdima translocase
   Phthiocerol dimycocerosate A (Mtb) [cytosol] → Phthiocerol dimycocerosate A (Mtb) [extracellular space]

32. O Phospho L serine transport in via proton symport
   H+ [extracellular space] + O-Phospho-L-serine [extracellular space] ⇌ H+ [cytosol] + O-Phospho-L-serine [cytosol]

33. SKMt2
   H+ [extracellular space] + Shikimate [extracellular space] ⇌ H+ [cytosol] + Shikimate [cytosol]
   Genes: WP_019949361.1

34. Sulfate transport in via proton symport
   H+ [extracellular space] + Sulfate [extracellular space] → H+ [cytosol] + Sulfate [cytosol]
   Genes: WP_019947266.1 or WP_019948143.1

35. Spermidine transport via ABC system, EC 3.6.3.31
   ATP [cytosol] + H2O [cytosol] + Spermidine [extracellular space] → ADP [cytosol] + H+ [cytosol] + Phosphate [cytosol] + Spermidine [cytosol]

36. Sulfur diffusion
   Sulfur [extracellular space] ⇌ Sulfur [cytosol]
   Genes: none (spontaneous)

37. Thymidine transport in via proton symport
   H+ [extracellular space] + Thymidine [extracellular space] → H+ [cytosol] + Thymidine [cytosol]
   Genes: WP_019947376.1

38. L threonine reversible transport via proton symport
   H+ [extracellular space] + L-Threonine [extracellular space] ⇌ H+ [cytosol] + L-Threonine [cytosol]

39. Urate permease
   H+ [extracellular space] + Urate [extracellular space] ⇌ H+ [cytosol] + Urate [cytosol]

40. L valine reversible transport via proton symport
   H+ [extracellular space] + L-Valine [extracellular space] ⇌ H+ [cytosol] + L-Valine [cytosol]

41. D-xylose transport in via proton symport
   H+ [extracellular space] + D-Xylose [extracellular space] → H+ [cytosol] + D-Xylose [cytosol]
   Genes: WP_019948781.1

42. Zinc transport out via antiport
   Zinc [cytosol] + H+ [extracellular space] + Potassium [extracellular space] → H+ [cytosol] + Potassium [cytosol] + Zinc [extracellular space]
   Genes: WP_019949152.1

Genes: WP_019947376.1, WP_019948781.1, WP_019947178.1, WP_019949151.1, WP_019949152.1, WP_019947330.1, WP_019949130.1, WP_019948806.1, WP_019948858.1, WP_019949494.1, WP_019946469.1, WP_019946217.1, WP_019949361.1, WP_019947266.1, WP_019948143.1